Organism: Sorghum bicolor
Source: MapMan bin assignment (PLAZA 5.0)

Biosynthesis (20):
LOC8055128, LOC8055894, LOC8057008, LOC8057786, LOC8057882, LOC8059816, LOC8063516, LOC8063853, LOC8066053, LOC8066054, LOC8066890, LOC8067986, LOC8068819, LOC8069637, LOC8071760, LOC8073046, LOC8075712, LOC8077824, LOC8079457, LOC8083479

Modification and degradation (10):
LOC110431056 LOC8055755 LOC8060141 LOC8067622 LOC8075565 LOC8078241 LOC8078923 LOC8079693 LOC8084147 Sobic.008G184201

MapMan bin: Cell wall organisation > hemicellulose > heteromannan
Identifier: 21.2.3
Parent bin: Cell wall organisation > hemicellulose
Child terms with annotated genes: Cell wall organisation > hemicellulose > heteromannan > biosynthesis (20); Cell wall organisation > hemicellulose > heteromannan > modification and degradation (10)
